Organism: Miscanthus sinensis
Source: MapMan bin assignment (PLAZA 5.0)

Genes assigned to this bin (15):
Misin01G093400 Misin02G082600 Misin05G375400 Misin05G379200 Misin06G365300 Misin07G014000 Misin07G273300 Misin07G273600 Misin07G548400 Misin08G011500 Misin08G334600 Misin11G120600 Misin12G129200 Misin18G282700 Misin19G279200

MapMan bin: Protein modification > targeting peptide maturation > endomembrane system > signal peptidase (SPP)
Identifier: 18.11.1.4
Parent bin: Protein modification > targeting peptide maturation > endomembrane system
